# gene02647-v1.0-hybrid targets (part 4 of 4)

Organism: Fragaria vesca
Source: PlantRegMap
Method: promoter scan with the factor's binding motif, no further support

Genes with the motif in their promoter, continued:
gene12256-v1.0-hybrid, gene15984-v1.0-hybrid, gene03471-v1.0-hybrid, gene22338-v1.0-hybrid, gene21889-v1.0-hybrid, gene32080-v1.0-hybrid, gene15120-v1.0-hybrid, gene13388-v1.0-hybrid, gene07501-v1.0-hybrid, gene29234-v1.0-hybrid, gene20616-v1.0-hybrid, gene12641-v1.0-hybrid, gene22571-v1.0-hybrid, gene28201-v1.0-hybrid, gene04840-v1.0-hybrid, gene08478-v1.0-hybrid, gene13456-v1.0-hybrid, gene09619-v1.0-hybrid, gene18588-v1.0-hybrid, gene18836-v1.0-hybrid, gene12102-v1.0-hybrid, gene25860-v1.0-hybrid, gene20403-v1.0-hybrid, gene20862-v1.0-hybrid, gene20764-v1.0-hybrid,
gene23333-v1.0-hybrid, gene04538-v1.0-hybrid, gene10296-v1.0-hybrid, gene25232-v1.0-hybrid, gene12977-v1.0-hybrid, gene09967-v1.0-hybrid, gene35177-v1.0-hybrid, gene08338-v1.0-hybrid, gene01629-v1.0-hybrid, gene17939-v1.0-hybrid, gene08936-v1.0-hybrid, gene10310-v1.0-hybrid, gene16270-v1.0-hybrid, gene03380-v1.0-hybrid, gene14003-v1.0-hybrid, gene06839-v1.0-hybrid, gene25356-v1.0-hybrid, gene06080-v1.0-hybrid, gene24121-v1.0-hybrid, gene03647-v1.0-hybrid, gene21066-v1.0-hybrid, gene17462-v1.0-hybrid, gene26869-v1.0-hybrid, gene32503-v1.0-hybrid, gene29922-v1.0-hybrid,
gene23209-v1.0-hybrid, gene26457-v1.0-hybrid, gene13446-v1.0-hybrid, gene08258-v1.0-hybrid, gene00974-v1.0-hybrid, gene16884-v1.0-hybrid, gene23594-v1.0-hybrid, gene14285-v1.0-hybrid, gene11334-v1.0-hybrid, gene09581-v1.0-hybrid, gene16794-v1.0-hybrid, gene02662-v1.0-hybrid, gene28515-v1.0-hybrid, gene05786-v1.0-hybrid, gene10500-v1.0-hybrid, gene09874-v1.0-hybrid, gene31572-v1.0-hybrid, gene04271-v1.0-hybrid, gene27909-v1.0-hybrid, gene15776-v1.0-hybrid, gene05053-v1.0-hybrid, gene16660-v1.0-hybrid, gene14942-v1.0-hybrid, gene24749-v1.0-hybrid, gene31266-v1.0-hybrid,
gene32037-v1.0-hybrid, gene18348-v1.0-hybrid, gene22760-v1.0-hybrid, gene11845-v1.0-hybrid, gene03658-v1.0-hybrid, gene27942-v1.0-hybrid, gene12169-v1.0-hybrid, gene19938-v1.0-hybrid, gene08517-v1.0-hybrid, gene22597-v1.0-hybrid, gene17700-v1.0-hybrid, gene16187-v1.0-hybrid, gene07565-v1.0-hybrid, gene17471-v1.0-hybrid, gene25031-v1.0-hybrid, gene34587-v1.0-hybrid, gene24194-v1.0-hybrid, gene10181-v1.0-hybrid, gene27082-v1.0-hybrid, gene22098-v1.0-hybrid, gene11401-v1.0-hybrid, gene21336-v1.0-hybrid, gene35111-v1.0-hybrid, gene13593-v1.0-hybrid, gene19400-v1.0-hybrid,
gene29782-v1.0-hybrid, gene12540-v1.0-hybrid, gene22952-v1.0-hybrid, gene04849-v1.0-hybrid, gene14885-v1.0-hybrid, gene08019-v1.0-hybrid, gene22720-v1.0-hybrid, gene18646-v1.0-hybrid, gene35089-v1.0-hybrid, gene19589-v1.0-hybrid, gene20887-v1.0-hybrid, gene22670-v1.0-hybrid, gene27792-v1.0-hybrid, gene06105-v1.0-hybrid, gene24130-v1.0-hybrid, gene03008-v1.0-hybrid, gene13421-v1.0-hybrid, gene34874-v1.0-hybrid, gene10650-v1.0-hybrid, gene01473-v1.0-hybrid, gene15514-v1.0-hybrid, gene28140-v1.0-hybrid, gene04168-v1.0-hybrid, gene27629-v1.0-hybrid, gene17937-v1.0-hybrid,
gene25538-v1.0-hybrid, gene04872-v1.0-hybrid, gene06821-v1.0-hybrid, gene06542-v1.0-hybrid, gene19621-v1.0-hybrid, gene02032-v1.0-hybrid, gene30797-v1.0-hybrid, gene00526-v1.0-hybrid, gene18460-v1.0-hybrid, gene21766-v1.0-hybrid, gene13127-v1.0-hybrid, gene08083-v1.0-hybrid, gene00975-v1.0-hybrid, gene24753-v1.0-hybrid, gene01751-v1.0-hybrid, gene21709-v1.0-hybrid, gene13613-v1.0-hybrid, gene16275-v1.0-hybrid, gene21125-v1.0-hybrid, gene13797-v1.0-hybrid, gene10191-v1.0-hybrid, gene13971-v1.0-hybrid, gene10321-v1.0-hybrid, gene00176-v1.0-hybrid, gene04331-v1.0-hybrid,
gene03922-v1.0-hybrid, gene17196-v1.0-hybrid, gene16649-v1.0-hybrid, gene18178-v1.0-hybrid, gene00458-v1.0-hybrid, gene28382-v1.0-hybrid, gene11501-v1.0-hybrid, gene09663-v1.0-hybrid, gene05856-v1.0-hybrid, gene01769-v1.0-hybrid, gene25665-v1.0-hybrid, gene21027-v1.0-hybrid, gene19972-v1.0-hybrid, gene22679-v1.0-hybrid, gene27818-v1.0-hybrid, gene15307-v1.0-hybrid, gene34963-v1.0-hybrid, gene27440-v1.0-hybrid, gene12315-v1.0-hybrid, gene20817-v1.0-hybrid, gene19475-v1.0-hybrid, gene01654-v1.0-hybrid, gene03723-v1.0-hybrid, gene23665-v1.0-hybrid, gene15915-v1.0-hybrid,
gene06435-v1.0-hybrid, gene06653-v1.0-hybrid, gene17911-v1.0-hybrid, gene29107-v1.0-hybrid, gene17361-v1.0-hybrid, gene02419-v1.0-hybrid, gene13101-v1.0-hybrid, gene16346-v1.0-hybrid, gene12672-v1.0-hybrid, gene22606-v1.0-hybrid, gene03571-v1.0-hybrid, gene29271-v1.0-hybrid, gene31941-v1.0-hybrid, gene11541-v1.0-hybrid, gene33421-v1.0-hybrid, gene07752-v1.0-hybrid, gene08680-v1.0-hybrid, gene20512-v1.0-hybrid, gene12612-v1.0-hybrid, gene09998-v1.0-hybrid, gene26094-v1.0-hybrid, gene00188-v1.0-hybrid, gene29591-v1.0-hybrid, gene35232-v1.0-hybrid, gene03871-v1.0-hybrid,
gene10028-v1.0-hybrid, gene12531-v1.0-hybrid, gene10578-v1.0-hybrid, gene03514-v1.0-hybrid, gene11452-v1.0-hybrid, gene01584-v1.0-hybrid, gene00933-v1.0-hybrid, gene08758-v1.0-hybrid, gene24027-v1.0-hybrid, gene20538-v1.0-hybrid, gene32547-v1.0-hybrid, gene30823-v1.0-hybrid, gene20830-v1.0-hybrid, gene25196-v1.0-hybrid, gene11508-v1.0-hybrid, gene31752-v1.0-hybrid, gene06348-v1.0-hybrid, gene16424-v1.0-hybrid, gene27955-v1.0-hybrid, gene04394-v1.0-hybrid, gene13952-v1.0-hybrid, gene34380-v1.0-hybrid, gene20056-v1.0-hybrid, gene25882-v1.0-hybrid, gene20232-v1.0-hybrid,
gene28648-v1.0-hybrid, gene07690-v1.0-hybrid, gene09664-v1.0-hybrid, gene02524-v1.0-hybrid, gene26308-v1.0-hybrid, gene19253-v1.0-hybrid, gene21523-v1.0-hybrid, gene20798-v1.0-hybrid, gene27561-v1.0-hybrid, gene16047-v1.0-hybrid, gene11093-v1.0-hybrid, gene05157-v1.0-hybrid, gene27982-v1.0-hybrid, gene34186-v1.0-hybrid, gene29742-v1.0-hybrid, gene08454-v1.0-hybrid, gene21537-v1.0-hybrid, gene03659-v1.0-hybrid, gene13831-v1.0-hybrid, gene06548-v1.0-hybrid, gene11762-v1.0-hybrid, gene13612-v1.0-hybrid, gene11779-v1.0-hybrid, gene26109-v1.0-hybrid, gene05647-v1.0-hybrid,
gene01173-v1.0-hybrid, gene13158-v1.0-hybrid, gene02561-v1.0-hybrid, gene13189-v1.0-hybrid, gene22406-v1.0-hybrid, gene16250-v1.0-hybrid, gene14718-v1.0-hybrid, gene22534-v1.0-hybrid, gene03710-v1.0-hybrid, gene17313-v1.0-hybrid, gene34635-v1.0-hybrid, gene11568-v1.0-hybrid, gene22479-v1.0-hybrid, gene04380-v1.0-hybrid, gene34938-v1.0-hybrid, gene34661-v1.0-hybrid, gene24640-v1.0-hybrid, gene01627-v1.0-hybrid, gene11854-v1.0-hybrid, gene34319-v1.0-hybrid, gene12723-v1.0-hybrid, gene15288-v1.0-hybrid, gene11780-v1.0-hybrid, gene24702-v1.0-hybrid, gene25925-v1.0-hybrid,
gene29493-v1.0-hybrid, gene31446-v1.0-hybrid, gene27372-v1.0-hybrid, gene18057-v1.0-hybrid, gene29282-v1.0-hybrid, gene03122-v1.0-hybrid, gene07363-v1.0-hybrid, gene34737-v1.0-hybrid, gene12570-v1.0-hybrid, gene31900-v1.0-hybrid, gene15227-v1.0-hybrid, gene03537-v1.0-hybrid, gene30064-v1.0-hybrid, gene11857-v1.0-hybrid, gene27816-v1.0-hybrid, gene09562-v1.0-hybrid, gene27975-v1.0-hybrid, gene01679-v1.0-hybrid, gene01371-v1.0-hybrid, gene13482-v1.0-hybrid, gene25747-v1.0-hybrid, gene26307-v1.0-hybrid, gene29461-v1.0-hybrid, gene34345-v1.0-hybrid, gene12369-v1.0-hybrid,
gene21105-v1.0-hybrid, gene22591-v1.0-hybrid, gene20833-v1.0-hybrid, gene20345-v1.0-hybrid, gene24792-v1.0-hybrid, gene28663-v1.0-hybrid, gene20346-v1.0-hybrid, gene17820-v1.0-hybrid, gene35009-v1.0-hybrid, gene29281-v1.0-hybrid, gene17706-v1.0-hybrid, gene08868-v1.0-hybrid, gene28589-v1.0-hybrid, gene20240-v1.0-hybrid, gene31188-v1.0-hybrid, gene01674-v1.0-hybrid, gene20985-v1.0-hybrid, gene30831-v1.0-hybrid, gene01099-v1.0-hybrid, gene09909-v1.0-hybrid, gene29368-v1.0-hybrid, gene08259-v1.0-hybrid, gene09787-v1.0-hybrid, gene19856-v1.0-hybrid, gene02363-v1.0-hybrid,
gene17080-v1.0-hybrid, gene06512-v1.0-hybrid, gene20002-v1.0-hybrid, gene17806-v1.0-hybrid, gene23997-v1.0-hybrid, gene05485-v1.0-hybrid, gene16307-v1.0-hybrid, gene22056-v1.0-hybrid, gene34876-v1.0-hybrid, gene11947-v1.0-hybrid, gene22535-v1.0-hybrid, gene29879-v1.0-hybrid, gene16355-v1.0-hybrid, gene16261-v1.0-hybrid, gene02339-v1.0-hybrid, gene04200-v1.0-hybrid, gene23233-v1.0-hybrid, gene29985-v1.0-hybrid, gene11384-v1.0-hybrid, gene12464-v1.0-hybrid, gene30094-v1.0-hybrid, gene07329-v1.0-hybrid, gene05611-v1.0-hybrid, gene02413-v1.0-hybrid, gene33837-v1.0-hybrid,
gene11110-v1.0-hybrid, gene34872-v1.0-hybrid, gene07624-v1.0-hybrid, gene28749-v1.0-hybrid, gene01564-v1.0-hybrid, gene01957-v1.0-hybrid, gene09051-v1.0-hybrid, gene23530-v1.0-hybrid, gene03699-v1.0-hybrid, gene09379-v1.0-hybrid, gene00700-v1.0-hybrid, gene03890-v1.0-hybrid, gene23618-v1.0-hybrid, gene01706-v1.0-hybrid, gene05675-v1.0-hybrid, gene08186-v1.0-hybrid, gene10529-v1.0-hybrid, gene22290-v1.0-hybrid, gene19036-v1.0-hybrid, gene14108-v1.0-hybrid, gene13620-v1.0-hybrid, gene29167-v1.0-hybrid, gene02371-v1.0-hybrid, gene08042-v1.0-hybrid, gene25216-v1.0-hybrid,
gene34305-v1.0-hybrid, gene13354-v1.0-hybrid, gene06078-v1.0-hybrid, gene29058-v1.0-hybrid, gene30784-v1.0-hybrid, gene15510-v1.0-hybrid, gene27917-v1.0-hybrid, gene29632-v1.0-hybrid, gene15357-v1.0-hybrid, gene10216-v1.0-hybrid, gene31639-v1.0-hybrid, gene19636-v1.0-hybrid, gene29085-v1.0-hybrid, gene29893-v1.0-hybrid, gene10493-v1.0-hybrid, gene21160-v1.0-hybrid, gene15699-v1.0-hybrid, gene13059-v1.0-hybrid, gene11426-v1.0-hybrid, gene23579-v1.0-hybrid, gene02098-v1.0-hybrid, gene30162-v1.0-hybrid, gene06052-v1.0-hybrid, gene21518-v1.0-hybrid, gene34178-v1.0-hybrid,
gene32218-v1.0-hybrid, gene02463-v1.0-hybrid, gene14823-v1.0-hybrid, gene30622-v1.0-hybrid, gene16094-v1.0-hybrid, gene21353-v1.0-hybrid, gene28678-v1.0-hybrid, gene17271-v1.0-hybrid, gene34752-v1.0-hybrid, gene06525-v1.0-hybrid, gene27856-v1.0-hybrid, gene25142-v1.0-hybrid, gene14337-v1.0-hybrid, gene12834-v1.0-hybrid, gene29146-v1.0-hybrid, gene17919-v1.0-hybrid, gene16331-v1.0-hybrid, gene11402-v1.0-hybrid, gene31687-v1.0-hybrid, gene11483-v1.0-hybrid, gene03291-v1.0-hybrid, gene25857-v1.0-hybrid, gene32009-v1.0-hybrid, gene14669-v1.0-hybrid, gene35150-v1.0-hybrid,
gene20566-v1.0-hybrid, gene30467-v1.0-hybrid, gene16835-v1.0-hybrid, gene34236-v1.0-hybrid, gene27554-v1.0-hybrid, gene06071-v1.0-hybrid, gene10441-v1.0-hybrid, gene03690-v1.0-hybrid, gene34807-v1.0-hybrid, gene02005-v1.0-hybrid, gene06563-v1.0-hybrid, gene04253-v1.0-hybrid, gene23119-v1.0-hybrid, gene04471-v1.0-hybrid, gene32322-v1.0-hybrid, gene08143-v1.0-hybrid, gene03233-v1.0-hybrid, gene30418-v1.0-hybrid, gene27866-v1.0-hybrid, gene05561-v1.0-hybrid, gene27608-v1.0-hybrid, gene22186-v1.0-hybrid, gene14816-v1.0-hybrid, gene12835-v1.0-hybrid, gene03888-v1.0-hybrid,
gene06688-v1.0-hybrid, gene25452-v1.0-hybrid, gene09484-v1.0-hybrid, gene05237-v1.0-hybrid, gene19681-v1.0-hybrid, gene04548-v1.0-hybrid, gene34066-v1.0-hybrid, gene01832-v1.0-hybrid, gene32191-v1.0-hybrid, gene07732-v1.0-hybrid, gene34465-v1.0-hybrid, gene31425-v1.0-hybrid, gene22659-v1.0-hybrid, gene34213-v1.0-hybrid, gene10657-v1.0-hybrid, gene31148-v1.0-hybrid, gene00517-v1.0-hybrid, gene14074-v1.0-hybrid, gene12223-v1.0-hybrid, gene12658-v1.0-hybrid, gene02484-v1.0-hybrid, gene01487-v1.0-hybrid, gene23615-v1.0-hybrid, gene21738-v1.0-hybrid, gene16822-v1.0-hybrid,
gene27592-v1.0-hybrid, gene28837-v1.0-hybrid, gene08094-v1.0-hybrid, gene14277-v1.0-hybrid, gene24173-v1.0-hybrid, gene13047-v1.0-hybrid, gene19677-v1.0-hybrid, gene09412-v1.0-hybrid, gene08937-v1.0-hybrid, gene35195-v1.0-hybrid, gene32466-v1.0-hybrid, gene31009-v1.0-hybrid, gene32208-v1.0-hybrid, gene17635-v1.0-hybrid, gene18539-v1.0-hybrid, gene26340-v1.0-hybrid, gene08771-v1.0-hybrid, gene15994-v1.0-hybrid, gene17437-v1.0-hybrid, gene12699-v1.0-hybrid, gene26292-v1.0-hybrid, gene30027-v1.0-hybrid, gene30277-v1.0-hybrid, gene11726-v1.0-hybrid, gene32234-v1.0-hybrid,
gene34064-v1.0-hybrid, gene06809-v1.0-hybrid, gene05917-v1.0-hybrid, gene04500-v1.0-hybrid, gene16492-v1.0-hybrid, gene05018-v1.0-hybrid, gene00310-v1.0-hybrid, gene01708-v1.0-hybrid, gene15182-v1.0-hybrid, gene34973-v1.0-hybrid, gene15603-v1.0-hybrid, gene29345-v1.0-hybrid, gene06893-v1.0-hybrid, gene25821-v1.0-hybrid, gene01874-v1.0-hybrid, gene21368-v1.0-hybrid, gene03198-v1.0-hybrid, gene30384-v1.0-hybrid, gene23821-v1.0-hybrid, gene21794-v1.0-hybrid, gene26085-v1.0-hybrid, gene29929-v1.0-hybrid, gene15005-v1.0-hybrid, gene30113-v1.0-hybrid, gene10656-v1.0-hybrid,
gene06703-v1.0-hybrid, gene14053-v1.0-hybrid, gene13391-v1.0-hybrid, gene15850-v1.0-hybrid, gene06041-v1.0-hybrid, gene31996-v1.0-hybrid, gene12586-v1.0-hybrid, gene26466-v1.0-hybrid, gene23162-v1.0-hybrid, gene19084-v1.0-hybrid, gene34445-v1.0-hybrid, gene00327-v1.0-hybrid, gene22495-v1.0-hybrid, gene20783-v1.0-hybrid, gene03788-v1.0-hybrid, gene28153-v1.0-hybrid, gene31187-v1.0-hybrid, gene29362-v1.0-hybrid, gene16214-v1.0-hybrid, gene25606-v1.0-hybrid, gene16167-v1.0-hybrid, gene08980-v1.0-hybrid, gene22430-v1.0-hybrid, gene09494-v1.0-hybrid, gene00809-v1.0-hybrid,
gene15108-v1.0-hybrid, gene18568-v1.0-hybrid, gene11343-v1.0-hybrid, gene25598-v1.0-hybrid, gene18698-v1.0-hybrid, gene05857-v1.0-hybrid, gene06783-v1.0-hybrid, gene31514-v1.0-hybrid, gene05261-v1.0-hybrid, gene18202-v1.0-hybrid, gene19444-v1.0-hybrid, gene22212-v1.0-hybrid, gene31335-v1.0-hybrid, gene24791-v1.0-hybrid, gene06123-v1.0-hybrid, gene05954-v1.0-hybrid, gene13693-v1.0-hybrid, gene01585-v1.0-hybrid, gene05639-v1.0-hybrid, gene08194-v1.0-hybrid, gene13545-v1.0-hybrid, gene05057-v1.0-hybrid, gene11387-v1.0-hybrid, gene28968-v1.0-hybrid, gene01837-v1.0-hybrid,
gene01370-v1.0-hybrid, gene27653-v1.0-hybrid, gene12728-v1.0-hybrid, gene15905-v1.0-hybrid, gene09756-v1.0-hybrid, gene10702-v1.0-hybrid, gene19851-v1.0-hybrid, gene29151-v1.0-hybrid, gene14244-v1.0-hybrid, gene13568-v1.0-hybrid, gene25097-v1.0-hybrid, gene01786-v1.0-hybrid, gene25465-v1.0-hybrid, gene15154-v1.0-hybrid, gene11627-v1.0-hybrid, gene32236-v1.0-hybrid, gene02333-v1.0-hybrid, gene07518-v1.0-hybrid, gene24416-v1.0-hybrid, gene17185-v1.0-hybrid, gene20615-v1.0-hybrid, gene12198-v1.0-hybrid, gene19780-v1.0-hybrid, gene01582-v1.0-hybrid, gene32685-v1.0-hybrid,
gene04525-v1.0-hybrid, gene31765-v1.0-hybrid, gene13225-v1.0-hybrid, gene16708-v1.0-hybrid, gene29189-v1.0-hybrid, gene10739-v1.0-hybrid, gene07389-v1.0-hybrid, gene17464-v1.0-hybrid, gene16842-v1.0-hybrid, gene07881-v1.0-hybrid, gene06040-v1.0-hybrid, gene00448-v1.0-hybrid, gene10822-v1.0-hybrid, gene01865-v1.0-hybrid, gene19837-v1.0-hybrid, gene06339-v1.0-hybrid, gene20829-v1.0-hybrid, gene29444-v1.0-hybrid, gene22728-v1.0-hybrid, gene16681-v1.0-hybrid, gene17804-v1.0-hybrid, gene22620-v1.0-hybrid, gene19346-v1.0-hybrid, gene20487-v1.0-hybrid, gene25128-v1.0-hybrid,
gene11755-v1.0-hybrid, gene16508-v1.0-hybrid, gene13911-v1.0-hybrid, gene26271-v1.0-hybrid, gene31212-v1.0-hybrid, gene20803-v1.0-hybrid, gene03480-v1.0-hybrid, gene10243-v1.0-hybrid, gene15813-v1.0-hybrid, gene21161-v1.0-hybrid, gene32302-v1.0-hybrid, gene12887-v1.0-hybrid, gene28809-v1.0-hybrid, gene23869-v1.0-hybrid, gene31764-v1.0-hybrid, gene06784-v1.0-hybrid, gene26855-v1.0-hybrid, gene12260-v1.0-hybrid, gene25856-v1.0-hybrid, gene31631-v1.0-hybrid, gene08142-v1.0-hybrid, gene30500-v1.0-hybrid, gene29100-v1.0-hybrid, gene14592-v1.0-hybrid, gene05223-v1.0-hybrid,
gene31351-v1.0-hybrid, gene01024-v1.0-hybrid, gene05581-v1.0-hybrid, gene02454-v1.0-hybrid, gene04440-v1.0-hybrid, gene14511-v1.0-hybrid, gene14891-v1.0-hybrid, gene09192-v1.0-hybrid, gene08473-v1.0-hybrid, gene04332-v1.0-hybrid, gene18368-v1.0-hybrid, gene25886-v1.0-hybrid, gene15513-v1.0-hybrid, gene11339-v1.0-hybrid, gene28126-v1.0-hybrid, gene22431-v1.0-hybrid, gene25443-v1.0-hybrid, gene31963-v1.0-hybrid, gene08314-v1.0-hybrid, gene07338-v1.0-hybrid, gene27510-v1.0-hybrid, gene15437-v1.0-hybrid, gene10040-v1.0-hybrid, gene11948-v1.0-hybrid, gene31887-v1.0-hybrid,
gene17466-v1.0-hybrid, gene12113-v1.0-hybrid, gene12143-v1.0-hybrid, gene25536-v1.0-hybrid, gene29838-v1.0-hybrid, gene17667-v1.0-hybrid, gene01986-v1.0-hybrid, gene17933-v1.0-hybrid, gene11978-v1.0-hybrid, gene05334-v1.0-hybrid, gene01910-v1.0-hybrid, gene18858-v1.0-hybrid, gene00849-v1.0-hybrid, gene28281-v1.0-hybrid, gene19901-v1.0-hybrid, gene33914-v1.0-hybrid, gene16101-v1.0-hybrid, gene08098-v1.0-hybrid, gene24496-v1.0-hybrid, gene29239-v1.0-hybrid, gene15506-v1.0-hybrid, gene12197-v1.0-hybrid, gene12022-v1.0-hybrid, gene11660-v1.0-hybrid, gene15497-v1.0-hybrid,
gene30436-v1.0-hybrid, gene03548-v1.0-hybrid, gene12432-v1.0-hybrid, gene17555-v1.0-hybrid, gene07746-v1.0-hybrid, gene32064-v1.0-hybrid, gene10932-v1.0-hybrid, gene03567-v1.0-hybrid, gene26418-v1.0-hybrid, gene23857-v1.0-hybrid, gene06345-v1.0-hybrid, gene24231-v1.0-hybrid, gene26776-v1.0-hybrid, gene26948-v1.0-hybrid, gene00241-v1.0-hybrid, gene03323-v1.0-hybrid, gene30488-v1.0-hybrid, gene05058-v1.0-hybrid, gene06689-v1.0-hybrid, gene30335-v1.0-hybrid, gene07426-v1.0-hybrid, gene16086-v1.0-hybrid, gene31377-v1.0-hybrid, gene14491-v1.0-hybrid, gene03181-v1.0-hybrid,
gene15642-v1.0-hybrid, gene22076-v1.0-hybrid, gene00528-v1.0-hybrid, gene05779-v1.0-hybrid, gene21557-v1.0-hybrid, gene19694-v1.0-hybrid, gene32388-v1.0-hybrid, gene18124-v1.0-hybrid, gene30468-v1.0-hybrid, gene08792-v1.0-hybrid, gene12012-v1.0-hybrid, gene09482-v1.0-hybrid, gene02439-v1.0-hybrid, gene29251-v1.0-hybrid, gene08117-v1.0-hybrid, gene26811-v1.0-hybrid, gene01361-v1.0-hybrid, gene23921-v1.0-hybrid, gene20765-v1.0-hybrid, gene17845-v1.0-hybrid, gene02682-v1.0-hybrid, gene00833-v1.0-hybrid, gene28511-v1.0-hybrid, gene31337-v1.0-hybrid, gene10842-v1.0-hybrid,
gene06072-v1.0-hybrid, gene28557-v1.0-hybrid, gene29815-v1.0-hybrid, gene31470-v1.0-hybrid, gene13199-v1.0-hybrid, gene31055-v1.0-hybrid, gene27598-v1.0-hybrid, gene11204-v1.0-hybrid, gene09355-v1.0-hybrid, gene10035-v1.0-hybrid, gene16596-v1.0-hybrid, gene30958-v1.0-hybrid, gene30052-v1.0-hybrid, gene12559-v1.0-hybrid, gene20811-v1.0-hybrid, gene10038-v1.0-hybrid, gene28830-v1.0-hybrid, gene25685-v1.0-hybrid, gene28198-v1.0-hybrid, gene14334-v1.0-hybrid, gene30626-v1.0-hybrid, gene31199-v1.0-hybrid, gene30481-v1.0-hybrid, gene17512-v1.0-hybrid, gene34809-v1.0-hybrid,
gene23140-v1.0-hybrid, gene26252-v1.0-hybrid, gene34398-v1.0-hybrid, gene11951-v1.0-hybrid, gene00963-v1.0-hybrid, gene00340-v1.0-hybrid, gene18050-v1.0-hybrid, gene15922-v1.0-hybrid, gene12918-v1.0-hybrid, gene28463-v1.0-hybrid, gene35088-v1.0-hybrid, gene24076-v1.0-hybrid, gene28236-v1.0-hybrid, gene26826-v1.0-hybrid, gene24823-v1.0-hybrid, gene12519-v1.0-hybrid, gene05533-v1.0-hybrid, gene12660-v1.0-hybrid, gene19729-v1.0-hybrid, gene14796-v1.0-hybrid, gene13186-v1.0-hybrid, gene29016-v1.0-hybrid, gene20247-v1.0-hybrid, gene02331-v1.0-hybrid, gene27763-v1.0-hybrid,
gene05181-v1.0-hybrid, gene21937-v1.0-hybrid, gene20152-v1.0-hybrid, gene04181-v1.0-hybrid, gene26829-v1.0-hybrid, gene10976-v1.0-hybrid, gene28560-v1.0-hybrid, gene17345-v1.0-hybrid, gene20458-v1.0-hybrid, gene09652-v1.0-hybrid, gene20005-v1.0-hybrid, gene34472-v1.0-hybrid, gene04175-v1.0-hybrid, gene24169-v1.0-hybrid, gene03973-v1.0-hybrid, gene32651-v1.0-hybrid, gene31553-v1.0-hybrid, gene08101-v1.0-hybrid, gene32288-v1.0-hybrid, gene14691-v1.0-hybrid, gene14818-v1.0-hybrid, gene29252-v1.0-hybrid, gene11765-v1.0-hybrid, gene22663-v1.0-hybrid, gene26302-v1.0-hybrid,
gene25709-v1.0-hybrid, gene08147-v1.0-hybrid, gene29857-v1.0-hybrid, gene21566-v1.0-hybrid, gene00754-v1.0-hybrid, gene01893-v1.0-hybrid, gene03965-v1.0-hybrid, gene05410-v1.0-hybrid, gene08106-v1.0-hybrid, gene30091-v1.0-hybrid, gene08912-v1.0-hybrid, gene20514-v1.0-hybrid, gene08249-v1.0-hybrid, gene13589-v1.0-hybrid, gene26224-v1.0-hybrid, gene13845-v1.0-hybrid, gene18983-v1.0-hybrid, gene26110-v1.0-hybrid, gene28991-v1.0-hybrid, gene11725-v1.0-hybrid, gene26880-v1.0-hybrid, gene06738-v1.0-hybrid, gene28810-v1.0-hybrid, gene17078-v1.0-hybrid, gene17306-v1.0-hybrid,
gene06750-v1.0-hybrid, gene02109-v1.0-hybrid, gene09541-v1.0-hybrid, gene26924-v1.0-hybrid, gene08730-v1.0-hybrid, gene02597-v1.0-hybrid, gene26610-v1.0-hybrid, gene18358-v1.0-hybrid, gene16243-v1.0-hybrid, gene23053-v1.0-hybrid, gene09978-v1.0-hybrid, gene32321-v1.0-hybrid, gene16450-v1.0-hybrid, gene03731-v1.0-hybrid, gene28032-v1.0-hybrid, gene11902-v1.0-hybrid, gene11310-v1.0-hybrid, gene21023-v1.0-hybrid, gene20835-v1.0-hybrid, gene03462-v1.0-hybrid, gene12410-v1.0-hybrid, gene09137-v1.0-hybrid, gene00952-v1.0-hybrid, gene05666-v1.0-hybrid, gene05727-v1.0-hybrid,
gene22083-v1.0-hybrid, gene20509-v1.0-hybrid, gene25830-v1.0-hybrid, gene23604-v1.0-hybrid, gene12294-v1.0-hybrid, gene05389-v1.0-hybrid, gene03811-v1.0-hybrid, gene29594-v1.0-hybrid, gene23387-v1.0-hybrid, gene13754-v1.0-hybrid, gene06673-v1.0-hybrid, gene13024-v1.0-hybrid, gene10589-v1.0-hybrid, gene17084-v1.0-hybrid, gene29819-v1.0-hybrid, gene00529-v1.0-hybrid, gene16601-v1.0-hybrid, gene08655-v1.0-hybrid, gene02696-v1.0-hybrid, gene13060-v1.0-hybrid, gene03216-v1.0-hybrid, gene26957-v1.0-hybrid, gene25110-v1.0-hybrid, gene01660-v1.0-hybrid, gene23023-v1.0-hybrid,
gene34686-v1.0-hybrid, gene20310-v1.0-hybrid, gene01346-v1.0-hybrid, gene28606-v1.0-hybrid, gene31389-v1.0-hybrid, gene11521-v1.0-hybrid, gene34749-v1.0-hybrid, gene12408-v1.0-hybrid, gene01838-v1.0-hybrid, gene15190-v1.0-hybrid, gene20756-v1.0-hybrid, gene26705-v1.0-hybrid, gene20067-v1.0-hybrid, gene28411-v1.0-hybrid, gene21904-v1.0-hybrid, gene11682-v1.0-hybrid, gene25733-v1.0-hybrid, gene20401-v1.0-hybrid, gene35124-v1.0-hybrid, gene07533-v1.0-hybrid, gene07408-v1.0-hybrid, gene17950-v1.0-hybrid, gene18342-v1.0-hybrid, gene01245-v1.0-hybrid, gene19927-v1.0-hybrid,
gene30138-v1.0-hybrid, gene34531-v1.0-hybrid, gene23668-v1.0-hybrid, gene10056-v1.0-hybrid, gene23188-v1.0-hybrid, gene12033-v1.0-hybrid, gene32076-v1.0-hybrid, gene09141-v1.0-hybrid, gene31674-v1.0-hybrid, gene34996-v1.0-hybrid, gene31368-v1.0-hybrid, gene18706-v1.0-hybrid, gene05195-v1.0-hybrid, gene18102-v1.0-hybrid, gene03698-v1.0-hybrid, gene10811-v1.0-hybrid, gene34841-v1.0-hybrid, gene21117-v1.0-hybrid, gene35052-v1.0-hybrid, gene25244-v1.0-hybrid, gene28846-v1.0-hybrid, gene02347-v1.0-hybrid, gene21986-v1.0-hybrid, gene31385-v1.0-hybrid, gene20324-v1.0-hybrid,
gene28056-v1.0-hybrid, gene14640-v1.0-hybrid, gene31167-v1.0-hybrid, gene11808-v1.0-hybrid, gene28763-v1.0-hybrid, gene14754-v1.0-hybrid, gene04322-v1.0-hybrid, gene23000-v1.0-hybrid, gene11805-v1.0-hybrid, gene14940-v1.0-hybrid, gene28928-v1.0-hybrid, gene24600-v1.0-hybrid, gene16627-v1.0-hybrid, gene31555-v1.0-hybrid, gene10971-v1.0-hybrid, gene09364-v1.0-hybrid, gene16966-v1.0-hybrid, gene23369-v1.0-hybrid, gene01561-v1.0-hybrid, gene32500-v1.0-hybrid, gene13473-v1.0-hybrid, gene19315-v1.0-hybrid, gene06027-v1.0-hybrid, gene23403-v1.0-hybrid, gene01100-v1.0-hybrid,
gene03487-v1.0-hybrid, gene26057-v1.0-hybrid, gene26055-v1.0-hybrid, gene21868-v1.0-hybrid, gene18446-v1.0-hybrid, gene02111-v1.0-hybrid, gene09047-v1.0-hybrid, gene20714-v1.0-hybrid, gene00128-v1.0-hybrid, gene22627-v1.0-hybrid, gene20532-v1.0-hybrid, gene01864-v1.0-hybrid, gene25454-v1.0-hybrid, gene07397-v1.0-hybrid, gene02403-v1.0-hybrid, gene35107-v1.0-hybrid, gene18935-v1.0-hybrid, gene21261-v1.0-hybrid, gene07517-v1.0-hybrid
